A KEGG organism pathway
Organism: Yersinia rochesterensis (Prokaryotes > Bacteria > Enterobacteria > Yersinia)
Derived from the reference map by orthology, which does not show that the pathway is active here.

Reaction sequence 1
1) L-Glutamine => Carbamoyl phosphate. 2 ATP + L-Glutamine + HCO3- + H2O <=> 2 ADP + Orthophosphate + L-Glutamate + Carbamoyl phosphate (R00575, EC 6.3.5.5). Catalysed by carbamoyl-phosphate synthase large subunit: carB (CH54_1826); carbamoyl-phosphate synthase small subunit: carA (CH54_1827).
2) Carbamoyl phosphate => N-Carbamoyl-L-aspartate. Carbamoyl phosphate + L-Aspartate <=> Orthophosphate + N-Carbamoyl-L-aspartate (R01397, EC 2.1.3.2). Catalysed by aspartate carbamoyltransferase catalytic subunit: pyrB (CH54_3005); aspartate carbamoyltransferase regulatory subunit: pyrI (CH54_3004).
3) N-Carbamoyl-L-aspartate <=> (S)-Dihydroorotate. (S)-Dihydroorotate + H2O <=> N-Carbamoyl-L-aspartate (R01993, EC 3.5.2.3). Catalysed by dihydroorotase: pyrC (CH54_68), CH54_2994.
4) (S)-Dihydroorotate <=> Orotate. (S)-Dihydroorotate + Quinone <=> Orotate + Hydroquinone (R01868, EC 1.3.5.2). Catalysed by dihydroorotate dehydrogenase: pyrD (CH54_4120).
5) Orotate + 5-Phospho-alpha-D-ribose 1-diphosphate <=> Orotidine 5'-phosphate. Orotidine 5'-phosphate + Diphosphate <=> Orotate + 5-Phospho-alpha-D-ribose 1-diphosphate (R01870, EC 2.4.2.10). Catalysed by orotate phosphoribosyltransferase: pyrE (CH54_2641).
6) Orotidine 5'-phosphate => UMP. Orotidine 5'-phosphate <=> UMP + CO2 (R00965, EC 4.1.1.23). Catalysed by orotidine-5'-phosphate decarboxylase: pyrF (CH54_486).

Reaction sequence 2
1) UDP => dUDP. dUDP + Thioredoxin disulfide + H2O <=> Thioredoxin + UDP (R02018, EC 1.17.4.1). Catalysed by ribonucleoside-diphosphate reductase alpha chain: CH54_1579, CH54_3963; ribonucleoside-diphosphate reductase beta chain: CH54_3962, CH54_1580.
2) dUDP <=> dUTP. ATP + dUDP <=> ADP + dUTP (R02331, EC 2.7.4.6). Catalysed by nucleoside-diphosphate kinase: CH54_1453.
3) dUTP => dUMP. dUTP + H2O <=> dUMP + Diphosphate (R02100, EC 3.6.1.23). Catalysed by dUTP diphosphatase: dut (CH54_2643).
4) dUMP => dTMP. dUMP + 5,10-Methylenetetrahydrofolate <=> Dihydrofolate + dTMP (R02101, EC 2.1.1.45). Catalysed by thymidylate synthase: thyA (CH54_3487).
5) dTMP => dTDP. ATP + dTMP <=> ADP + dTDP (R02094, EC 2.7.4.9). Catalysed by dTMP kinase: tmk (CH54_83).
6) dTDP <=> dTTP. ATP + dTDP <=> ADP + dTTP (R02093, EC 2.7.4.6). Catalysed by nucleoside-diphosphate kinase: CH54_1453.

Reaction sequence 3
1) UMP <=> UDP. ATP + UMP <=> ADP + UDP (R00158, EC 2.7.4.22). Catalysed by uridylate kinase: pyrH (CH54_3522).
2) UDP <=> UTP. ATP + UDP <=> ADP + UTP (R00156, EC 2.7.4.6). Catalysed by nucleoside-diphosphate kinase: CH54_1453.
3) UTP => CTP. ATP + UTP + Ammonia <=> ADP + Orthophosphate + CTP (R00571, EC 6.3.4.2). Catalysed by CTP synthase: pyrG (CH54_1708). Alternatively: ATP + UTP + L-Glutamine + H2O <=> ADP + Orthophosphate + CTP + L-Glutamate (R00573, EC 6.3.4.2). Catalysed by CTP synthase: pyrG.
4) CTP <=> CDP. ATP + CDP <=> ADP + CTP (R00570, EC 2.7.4.6). Catalysed by nucleoside-diphosphate kinase: CH54_1453.

Reaction sequence 4
1) ADP => dADP. dADP + Thioredoxin disulfide + H2O <=> Thioredoxin + ADP (R02017, EC 1.17.4.1). Catalysed by ribonucleoside-diphosphate reductase alpha chain: CH54_1579, CH54_3963; ribonucleoside-diphosphate reductase beta chain: CH54_3962, CH54_1580.
2) dADP => dATP. ATP + dADP <=> ADP + dATP (R01137, EC 2.7.4.6). Catalysed by nucleoside-diphosphate kinase: CH54_1453.
3) New starting compound: GDP => dGDP. dGDP + Thioredoxin disulfide + H2O <=> GDP + Thioredoxin (R02019, EC 1.17.4.1). Catalysed by ribonucleoside-diphosphate reductase alpha chain: CH54_1579, CH54_3963; ribonucleoside-diphosphate reductase beta chain: CH54_3962, CH54_1580.
4) dGDP => dGTP. ATP + dGDP <=> ADP + dGTP (R01857, EC 2.7.4.6). Catalysed by nucleoside-diphosphate kinase: CH54_1453.
5) New starting compound: CDP => dCDP. dCDP + Thioredoxin disulfide + H2O <=> Thioredoxin + CDP (R02024, EC 1.17.4.1). Catalysed by ribonucleoside-diphosphate reductase alpha chain: CH54_1579, CH54_3963; ribonucleoside-diphosphate reductase beta chain: CH54_3962, CH54_1580.
6) dCDP <=> dCTP. ATP + dCDP <=> ADP + dCTP (R02326, EC 2.7.4.6). Catalysed by nucleoside-diphosphate kinase: CH54_1453.
7) New starting compound: UDP => dUDP. Reaction R02018 (CH54_1579, CH54_3963, CH54_3962, CH54_1580), as in step 1 of reaction sequence 2.
8) dUDP <=> dUTP. Reaction R02331 (CH54_1453), as in step 2 of reaction sequence 2.

Further reactions
* 3-Oxopropanoate => 3-Hydroxypropanoate. 3-Hydroxypropanoate + NADP+ <=> 3-Oxopropanoate + NADPH + H+ (R09289, EC 1.1.1.-). Catalysed by 3-hydroxy acid dehydrogenase / malonic semialdehyde reductase: CH54_428.
* Uracil => UMP. UMP + Diphosphate <=> Uracil + 5-Phospho-alpha-D-ribose 1-diphosphate (R00966, EC 2.4.2.9). Catalysed by uracil phosphoribosyltransferase: upp (CH54_1353).
* UMP => Uridine. UMP + H2O <=> Uridine + Orthophosphate (R00963, EC 3.1.3.5, 3.1.3.-). Catalysed by 5'-nucleotidase: CH54_1187; 5'/3'-nucleotidase: surE (CH54_1683); pyrimidine 5'-nucleotidase: CH54_390; 5'-nucleotidase / UDP-sugar diphosphatase: CH54_3745.
* Uridine => UMP. ATP + Uridine <=> ADP + UMP (R00964, EC 2.7.1.48). Catalysed by uridine kinase: udk (CH54_993).
* Uracil <=> Pseudouridine 5'-phosphate. Uracil + D-Ribose 5-phosphate <=> Pseudouridine 5'-phosphate + H2O (R01055, EC 4.2.1.70). Catalysed by pseudouridylate synthase: CH54_3620.
* UMP => Uracil. UMP + H2O <=> Uracil + D-Ribose 5-phosphate (R12955, EC 3.2.2.10). Catalysed by pyrimidine/purine-5'-nucleotide nucleosidase: CH54_3510.
* Uridine => UMP. UTP + Uridine <=> UDP + UMP (R00967). Catalysed by uridine kinase: udk.
* Uridine => UMP. GTP + Uridine <=> GDP + UMP (R00968, EC 2.7.1.48). Catalysed by uridine kinase: udk.
* Uridine => UMP. ITP + Uridine <=> IDP + UMP (R00970). Catalysed by uridine kinase: udk.
* Uridine => Uracil. Uridine + H2O <=> Uracil + D-Ribose (R01080, EC 3.2.2.3, 3.2.2.8). Catalysed by pyrimidine-specific ribonucleoside hydrolase: CH54_1206.
* Uridine <=> Uracil. Uridine + Orthophosphate <=> Uracil + alpha-D-Ribose 1-phosphate (R01876, EC 2.4.2.2, 2.4.2.3). Catalysed by uridine phosphorylase: udp (CH54_2835); purine/pyrimidine-nucleoside phosphorylase: CH54_3637.
* Uridine => UMP. dGTP + Uridine <=> dGDP + UMP (R01880). Catalysed by uridine kinase: udk.
* Uridine => UMP. dTTP + Uridine <=> dTDP + UMP (R02097). Catalysed by uridine kinase: udk.
* Uridine => UMP. dCTP + Uridine <=> dCDP + UMP (R02327). Catalysed by uridine kinase: udk.
* Uridine => UMP. dUTP + Uridine <=> dUDP + UMP (R02332). Catalysed by uridine kinase: udk.
* dUMP => dUDP. ATP + dUMP <=> ADP + dUDP (R02098, EC 2.7.4.9). Catalysed by dTMP kinase: tmk.
* dUMP => Deoxyuridine. dUMP + H2O <=> Deoxyuridine + Orthophosphate (R02102, EC 3.1.3.5, 3.1.3.89, 3.1.3.-). Catalysed by 5'-nucleotidase: CH54_1187; 5'/3'-nucleotidase: surE; 5'-deoxynucleotidase: CH54_3921; pyrimidine 5'-nucleotidase: CH54_390; 5'-nucleotidase / UDP-sugar diphosphatase: CH54_3745.
* Deoxyuridine => dUMP. ATP + Deoxyuridine <=> ADP + dUMP (R02099, EC 2.7.1.21). Catalysed by thymidine kinase: CH54_554.
* Deoxyuridine <=> Uracil. Deoxyuridine + Orthophosphate <=> Uracil + 2-Deoxy-D-ribose 1-phosphate (R02484, EC 2.4.2.3, 2.4.2.4). Catalysed by uridine phosphorylase: udp; thymidine phosphorylase: deoA (CH54_1867).
* dTMP => Thymidine. dTMP + H2O <=> Thymidine + Orthophosphate (R01569, EC 3.1.3.5, 3.1.3.89, 3.1.3.-). Catalysed by 5'-nucleotidase: CH54_1187; 5'/3'-nucleotidase: surE; 5'-deoxynucleotidase: CH54_3921; pyrimidine 5'-nucleotidase: CH54_390; 5'-nucleotidase / UDP-sugar diphosphatase: CH54_3745.
* Thymidine => dTMP. ATP + Thymidine <=> ADP + dTMP (R01567, EC 2.7.1.21). Catalysed by thymidine kinase: CH54_554.
* dTMP => Thymine. dTMP + H2O <=> Thymine + 2-Deoxy-D-ribose 1-phosphate (R12956, EC 3.2.2.10). Catalysed by pyrimidine/purine-5'-nucleotide nucleosidase: CH54_3510.
* Thymidine <=> Thymine + 2-Deoxy-D-ribose 1-phosphate. Thymidine + Orthophosphate <=> Thymine + 2-Deoxy-D-ribose 1-phosphate (R01570, EC 2.4.2.2, 2.4.2.4). Catalysed by thymidine phosphorylase: deoA; purine/pyrimidine-nucleoside phosphorylase: CH54_3637.
* dTTP => dTMP. dTTP + H2O <=> dTMP + Diphosphate (R11323, EC 3.6.1.9, 3.6.1.-). Catalysed by nucleoside triphosphate diphosphatase: CH54_1709; nucleoside triphosphate pyrophosphatase: maf (CH54_2973).
* UTP => UMP. UTP + H2O <=> UMP + Diphosphate (R00662, EC 3.6.1.9, 3.6.1.-). Catalysed by nucleoside triphosphate diphosphatase: CH54_1709; nucleoside triphosphate pyrophosphatase: maf; UTP pyrophosphatase: CH54_3085.
* UTP => dUTP. UTP + Formate <=> dUTP + CO2 + H2O (R11635, EC 1.1.98.6). Catalysed by ribonucleoside-triphosphate reductase (formate): nrdD (CH54_1943).
* CTP => CMP. CTP + H2O <=> CMP + Diphosphate (R00515, EC 3.6.1.65, 3.6.1.9, 3.6.1.-). Catalysed by nucleoside triphosphate diphosphatase: CH54_1709; nucleoside triphosphate pyrophosphatase: maf; (d)CTP diphosphatase: CH54_567.
* CMP => Cytosine. CMP + H2O <=> Cytosine + D-Ribose 5-phosphate (R00510, EC 3.2.2.10). Catalysed by pyrimidine/purine-5'-nucleotide nucleosidase: CH54_3510.
* Cytosine => Uracil. Cytosine + H2O <=> Uracil + Ammonia (R00974, EC 3.5.4.1). Catalysed by cytosine/creatinine deaminase: CH54_2294.
* Cytosine <=> Cytidine. Cytidine + Orthophosphate <=> Cytosine + alpha-D-Ribose 1-phosphate (R02296, EC 2.4.2.2). Catalysed by purine/pyrimidine-nucleoside phosphorylase: CH54_3637.
* Cytidine => CMP. ATP + Cytidine <=> ADP + CMP (R00513, EC 2.7.1.48). Catalysed by uridine kinase: udk.
* CMP => Cytidine. CMP + H2O <=> Cytidine + Orthophosphate (R00511, EC 3.1.3.5, 3.1.3.-). Catalysed by 5'-nucleotidase: CH54_1187; 5'/3'-nucleotidase: surE; pyrimidine 5'-nucleotidase: CH54_390; 5'-nucleotidase / UDP-sugar diphosphatase: CH54_3745.
* Cytidine => CMP. UTP + Cytidine <=> UDP + CMP (R00516). Catalysed by uridine kinase: udk.
* CMP <=> CDP. ATP + CMP <=> ADP + CDP (R00512, EC 2.7.4.25). Catalysed by CMP/dCMP kinase: cmk (CH54_4094).
* dCTP => dCMP. dCTP + H2O <=> dCMP + Diphosphate (R01668, EC 3.6.1.65). Catalysed by (d)CTP diphosphatase: CH54_567.
* dCMP => Deoxycytidine. dCMP + H2O <=> Deoxycytidine + Orthophosphate (R01664, EC 3.1.3.5, 3.1.3.89, 3.1.3.-). Catalysed by 5'-nucleotidase: CH54_1187; 5'/3'-nucleotidase: surE; 5'-deoxynucleotidase: CH54_3921; pyrimidine 5'-nucleotidase: CH54_390; 5'-nucleotidase / UDP-sugar diphosphatase: CH54_3745.
* dCMP <=> dCDP. ATP + dCMP <=> ADP + dCDP (R01665, EC 2.7.4.25). Catalysed by CMP/dCMP kinase: cmk.
* 2'-Deoxy-5-hydroxymethylcytidine-5'-diphosphate => 2'-Deoxy-5-hydroxymethylcytidine-5'-triphosphate. 2'-Deoxy-5-hydroxymethylcytidine-5'-diphosphate + ATP <=> 2'-Deoxy-5-hydroxymethylcytidine-5'-triphosphate + ADP (R00139, EC 2.7.4.6). Catalysed by nucleoside-diphosphate kinase: CH54_1453.
* Deoxycytidine => Deoxyuridine. Deoxycytidine + H2O <=> Deoxyuridine + Ammonia (R02485, EC 3.5.4.5). Catalysed by cytidine deaminase: cdd (CH54_1002).
* dCTP => dUTP. dCTP + H2O <=> dUTP + Ammonia (R02325, EC 3.5.4.13). Catalysed by dCTP deaminase: dcd (CH54_992).
* Cytidine => CMP. GTP + Cytidine <=> GDP + CMP (R00517, EC 2.7.1.48). Catalysed by uridine kinase: udk.
* Cytidine => CMP. dATP + Cytidine <=> dADP + CMP (R01548). Catalysed by uridine kinase: udk.
* Cytidine => Uridine. Cytidine + H2O <=> Uridine + Ammonia (R01878, EC 3.5.4.5). Catalysed by cytidine deaminase: cdd.
* Cytidine => CMP. dGTP + Cytidine <=> dGDP + CMP (R02091). Catalysed by uridine kinase: udk.
* Cytidine => Cytosine. Cytidine + H2O <=> Cytosine + D-Ribose (R02137, EC 3.2.2.8). Catalysed by pyrimidine-specific ribonucleoside hydrolase: CH54_1206.
* Cytidine => CMP. dCTP + Cytidine <=> dCDP + CMP (R02371). Catalysed by uridine kinase: udk.
* Cytidine => CMP. dUTP + Cytidine <=> dUDP + CMP (R02372). Catalysed by uridine kinase: udk.
* CTP => dCTP. CTP + Formate <=> dCTP + CO2 + H2O (R11636, EC 1.1.98.6). Catalysed by ribonucleoside-triphosphate reductase (formate): nrdD.
* 5-Methylcytosine => Thymine. 5-Methylcytosine + H2O <=> Thymine + Ammonia (R01411, EC 3.5.4.1). Catalysed by cytosine/creatinine deaminase: CH54_2294.
* Pseudouridine => Pseudouridine 5'-phosphate. ATP + Pseudouridine <=> ADP + Pseudouridine 5'-phosphate (R03315, EC 2.7.1.83). Catalysed by pseudouridine kinase: CH54_3619.
* 2',3'-Cyclic UMP => 3'-UMP. 2',3'-Cyclic UMP + H2O <=> 3'-UMP (R03538, EC 3.1.4.16). Catalysed by 2',3'-cyclic-nucleotide 2'-phosphodiesterase / 3'-nucleotidase: CH54_1143, cpdB (CH54_2016).
* 3'-UMP => Uridine. 3'-UMP + H2O <=> Uridine + Orthophosphate (R01877, EC 3.1.3.6). Catalysed by 2',3'-cyclic-nucleotide 2'-phosphodiesterase / 3'-nucleotidase: CH54_1143, cpdB; 5'/3'-nucleotidase: surE.
* 2',3'-Cyclic CMP => 3'-CMP. 2',3'-Cyclic CMP + H2O <=> 3'-CMP (R03929, EC 3.1.4.16). Catalysed by 2',3'-cyclic-nucleotide 2'-phosphodiesterase / 3'-nucleotidase: CH54_1143, cpdB.
* 3'-CMP => Cytidine. 3'-CMP + H2O <=> Cytidine + Orthophosphate (R02370, EC 3.1.3.6). Catalysed by 2',3'-cyclic-nucleotide 2'-phosphodiesterase / 3'-nucleotidase: CH54_1143, cpdB; 5'/3'-nucleotidase: surE.

Name of this pathway: Pyrimidine metabolism - Yersinia rochesterensis
KEGG pathway ykr00240
Class: Metabolism > Nucleotide metabolism

Modules complete in this genome
* De novo pyrimidine biosynthesis, glutamine (+ PRPP) => UMP (M00051)
* Pyrimidine ribonucleotide biosynthesis, UMP => UDP/UTP,CDP/CTP (M00052)
* Deoxyribonucleotide biosynthesis, ADP/GDP/CDP/UDP => dATP/dGTP/dCTP/dUTP (M00053)
* Pyrimidine deoxyribonucleotide biosynthesis, UDP => dTTP (M00938)
